# Nutrient uptake > metal homeostasis > iron > long-distance iron transport > ferric-citrate complex transporter (FRD)

Organism: Pisum sativum
Source: MapMan bin assignment (PLAZA 5.0)

Genes assigned to this bin (3):
- Psat4g191600
- Psat5g207560
- Psat5g285760

Identifier: 25.4.2.5.1
Parent bin: Nutrient uptake > metal homeostasis > iron > long-distance iron transport
